Folate polyglutamylation I

Organism: Ananas comosus
Source: Plant Reactome R-ACO-1119617; GO: tetrahydrofolylpolyglutamate biosynthetic process (GO:0046901)

Inferred computationally, by protein orthology, from the curated rice pathway; names of forms and residue numbers follow that pathway's proteins.

Part of: Cofactor biosyntheses

Steps, following the curated links (steps without a link are placed after those that make their inputs):

Step 1. Glycine hydroxymethyltransferase II
Reaction: 5,10-methylene-THF + Gly + H2O -> L-Ser + THF
Takes place in: cytosol
Where:
  5,10-methylene-THF = (6R)-5,10-methylenetetrahydrofolic acid
  Gly = glycine zwitterion
  L-Ser = L-serine zwitterion
  THF = (6S)-5,6,7,8-tetrahydrofolate(2-)
Follows, from another pathway: dihydrofolate reductase (in Tetrahydrofolate biosynthesis I)

Step 2. Formate--tetrahydrofolate ligase
Reaction: THF + ATP + HCOOH -> ADP + Pi + 10-formyl-THF
Takes place in: cytosol
Enzyme or catalyst: Aco002625.1.path1, formate-tetrahydrofolate ligase activity (EC 6.3.4.3)
Where:
  HCOOH = formate
  10-formyl-THF = 10-formyltetrahydrofolate(2-)
Follows, from another pathway: Glycine hydroxymethyltransferase (in Glycine biosynthesis I)
Leads to: step 3

Step 3. an N10-formyl-tetrahydrofolate+L-glutamate+ATP->an N10-formyl-tetrahydrofolate+ADP+phosphate
Reaction: an N10-formyl-tetrahydrofolate + L-Glu + ATP -> an N10-formyl-tetrahydrofolate + ADP + Pi
Takes place in: cytosol
Enzyme or catalyst: tetrahydrofolate synthase, tetrahydrofolylpolyglutamate synthase activity (EC 6.3.2.17)
Where:
  L-Glu = L-glutamate(1-)
  tetrahydrofolate synthase = any of LOC109709501, LOC109714160

Step 4. folylpolyglutamate synthetase
Reaction: ATP + a tetrahydrofolate polyglutamate + L-Glu -> ADP + Pi + a tetrahydrofolate polyglutamate
Takes place in: cytosol
Enzyme or catalyst: tetrahydrofolate synthase, tetrahydrofolylpolyglutamate synthase activity (EC 6.3.2.17)
Follows, from another pathway: Glycine hydroxymethyltransferase (in Glycine biosynthesis I); dihydrofolate reductase (in Tetrahydrofolate biosynthesis I)

Step 5. a 5,10-methylene-tetrahydrofolate+L-glutamate+ATP->a 5,10-methylene-tetrahydrofolate+phosphate+ADP
Reaction: 5,10-methylenetetrahydrofolate(2-) + L-Glu + ATP -> 5,10-methylenetetrahydrofolate(2-) + Pi + ADP
Takes place in: cytosol
Enzyme or catalyst: tetrahydrofolate synthase, tetrahydrofolylpolyglutamate synthase activity (EC 6.3.2.17)
Where:
  5,10-methylenetetrahydrofolate(2-) = (6R)-5,10-methylenetetrahydrofolate(2-)
Follows, from another pathway: Glycine hydroxymethyltransferase (in Glycine biosynthesis I)

Genes (3): Aco002625.1.path1, LOC109709501, LOC109714160